N(7)-methylguanine-tRNA biosynthesis in Vreelandella sedimenti

Class: tRNA modification. Proteins placed by automatic annotation (unreviewed entries).

Member: tRNA (guanine(46)-N(7))-methyltransferase (EC 2.1.1.33). Genes: trmB (HZU72_06340, A0A7Z0N6F0)
  guanosine(46) in tRNA + S-adenosyl-L-methionine = N(7)-methylguanosine(46) in tRNA + S-adenosyl-L-homocysteine [RHEA:42708]
